Organism: Chitinophaga lutea. Proteins placed by automatic annotation (unreviewed entries).

Sub-pathway: 2-oxobutanoate from L-threonine
Step 1 of 1: threonine ammonia-lyase (EC 4.3.1.19). Genes: ilvA (EGT74_20750, A0A3N4PZE2)
  L-threonine = 2-oxobutanoate + NH4(+) [RHEA:22108]

Sub-pathway: L-isoleucine from 2-oxobutanoate
Step 1 of 4: acetolactate synthase (EC 2.2.1.6). Genes: ilvB (EGT74_20765, A0A3N4PQC0), ilvN (EGT74_20760, A0A3N4PRP3)
  2 pyruvate + H(+) = (2S)-2-acetolactate + CO2 [RHEA:25249]
Step 3 of 4: dihydroxy-acid dehydratase (EC 4.2.1.9). Genes: ilvD (EGT74_20770, A0A3N4Q0F8)
  (2R,3R)-2,3-dihydroxy-3-methylpentanoate = (S)-3-methyl-2-oxopentanoate + H2O [RHEA:27694]
  (2R)-2,3-dihydroxy-3-methylbutanoate = 3-methyl-2-oxobutanoate + H2O [RHEA:24809]
Step 4 of 4: branched-chain-amino-acid transaminase (EC 2.6.1.42). Genes: ilvE (EGT74_20775, A0A3N4PWG7)
  L-leucine + 2-oxoglutarate = 4-methyl-2-oxopentanoate + L-glutamate [RHEA:18321]
  L-valine + 2-oxoglutarate = 3-methyl-2-oxobutanoate + L-glutamate [RHEA:24813]
  L-isoleucine + 2-oxoglutarate = (S)-3-methyl-2-oxopentanoate + L-glutamate [RHEA:24801]
Step 4 of 4: branched-chain-amino-acid transaminase (EC 2.6.1.42). Genes: EGT74_22105 (A0A3N4PMV8)
  L-valine + 2-oxoglutarate = 3-methyl-2-oxobutanoate + L-glutamate [RHEA:24813]
  L-isoleucine + 2-oxoglutarate = (S)-3-methyl-2-oxopentanoate + L-glutamate [RHEA:24801]
  L-leucine + 2-oxoglutarate = 4-methyl-2-oxopentanoate + L-glutamate [RHEA:18321]

Not placed at a step:
Other members. Genes: ilvC (EGT74_20755, A0A3N4PP59)

Pathway: L-isoleucine biosynthesis (amino-acid biosynthesis) in Chitinophaga lutea.
